Organism: Oceanobacillus chungangensis. Proteins placed by automatic annotation (unreviewed entries).

Sub-pathway: (S)-malate from fumarate
Step 1 of 1: fumarate hydratase (EC 4.2.1.2). Genes: fumC (CWR45_07360, A0A3D8PX32)
  (S)-malate = fumarate + H2O [RHEA:12460]

Sub-pathway: oxaloacetate from (S)-malate (quinone route)
Step 1 of 1: malate dehydrogenase (quinone) (EC 1.1.5.4). Genes: mqo (CWR45_13625, A0A3D8PMD1)
  (S)-malate + a quinone = a quinol + oxaloacetate [RHEA:46012]

Sub-pathway: isocitrate from oxaloacetate
Step 1 of 2: citrate synthase (unknown stereospecificity) (EC 2.3.3.16); citrate (Si)-synthase (EC 2.3.3.1). Genes: CWR45_17090 (A0A3D8PJX7), CWR45_01555 (A0A3D8Q175)
  oxaloacetate + acetyl-CoA + H2O = citrate + CoA + H(+) [RHEA:16845]
Step 2 of 2: aconitate hydratase (EC 4.2.1.3). Genes: acnA (CWR45_10440, A0A3D8PNQ3)
  citrate = D-threo-isocitrate [RHEA:10336]

Sub-pathway: succinate from succinyl-CoA (ligase route)
Step 1 of 1: succinate--CoA ligase (ADP-forming) (EC 6.2.1.5); succinate--CoA ligase (GDP-forming) (EC 6.2.1.4). Genes: sucD (CWR45_10980, A0A3D8PRF8), sucC (CWR45_10985, A0A3D8PRQ4)
  succinate + ATP + CoA = succinyl-CoA + ADP + phosphate [RHEA:17661]
  GTP + succinate + CoA = succinyl-CoA + GDP + phosphate [RHEA:22120]

Pathway: tricarboxylic acid cycle (carbohydrate metabolism) in Oceanobacillus chungangensis.
